Lipoprotein biosynthesis (signal peptide cleavage) in Acidisphaera rubrifaciens HS-AP3

Class: Protein modification. Proteins placed by automatic annotation (unreviewed entries).

Other members. Genes: lspA (Asru_0494_04, A0A0D6PAI5)
